L-isoleucine biosynthesis in Hirsutella minnesotensis 3608

Class: Amino-acid biosynthesis. Proteins placed by automatic annotation (unreviewed entries).

Sub-pathway: 2-oxobutanoate from L-threonine
Step 1 of 1: threonine ammonia-lyase (EC 4.3.1.19). Genes: HIM_04595 (A0A0F8A5Y5)
  L-threonine = 2-oxobutanoate + NH4(+) [RHEA:22108]

Sub-pathway: L-isoleucine from 2-oxobutanoate
Step 1 of 4: acetolactate synthase (EC 2.2.1.6). Genes: HIM_07310 (A0A0F7ZI03)
  2 pyruvate + H(+) = (2S)-2-acetolactate + CO2 [RHEA:25249]
Step 2 of 4: ketol-acid reductoisomerase (NADP(+)) (EC 1.1.1.86); ketol-acid reductoisomerase [NAD(P)(+)] (EC 1.1.1.383). Genes: HIM_04413 (A0A0F7ZLF4)
  (2R)-2,3-dihydroxy-3-methylbutanoate + NADP(+) = (2S)-2-acetolactate + NADPH + H(+) [RHEA:22068]
  (2R,3R)-2,3-dihydroxy-3-methylpentanoate + NADP(+) = (S)-2-ethyl-2-hydroxy-3-oxobutanoate + NADPH + H(+) [RHEA:13493]
Step 3 of 4: dihydroxy-acid dehydratase (EC 4.2.1.9). Genes: HIM_03538 (A0A0F8A2S0)
  (2R)-2,3-dihydroxy-3-methylbutanoate = 3-methyl-2-oxobutanoate + H2O [RHEA:24809]
  (2R,3R)-2,3-dihydroxy-3-methylpentanoate = (S)-3-methyl-2-oxopentanoate + H2O [RHEA:27694]
